Fructose and mannose metabolism in Afifella marina DSM 2698
Subsystem of EMBL GEMs Afifella marina DSM 2698, a genome-scale metabolic model of Afifella marina DSM 2698. It holds 3 reactions and 3 genes.
The model file names no subsystems; reactions are grouped by the subsystem or pathway that their identifiers have in BiGG, VMH, KEGG or MetaCyc, so a group may be only a fragment of its pathway.

1. D Fructose 1 phosphate D glyceraldehyde 3 phosphate lyase (FBA2), EC 4.1.2.13
   D-Fructose 1-phosphate <=> Dihydroxyacetone phosphate + D-Glyceraldehyde  (cytosol)
   Genes: WP_092809673.1

2. Mannose 1 phosphate guanylyltransferase (MAN1PT), EC 2.7.7.13
   GTP + H+ + D-Mannose 1-phosphate => GDP-D-mannose + Diphosphate  (cytosol)
   Genes: WP_092811838.1

3. D sorbitol dehydrogenase  D fructose producing (SBTD_D2), EC 1.1.1.15
   NAD+ + D-Sorbitol => D-Fructose + H+ + NADH  (cytosol)
   Genes: WP_092814165.1